EMBL GEMs Pseudohaliea rubra DSM 19751: Transport
Organism: Pseudohaliea rubra DSM 19751
49 reactions and 35 genes.
The model file names no subsystems; reactions are grouped by the subsystem or pathway that their identifiers have in BiGG, VMH, KEGG or MetaCyc, so a group may be only a fragment of its pathway.

- H+ [extracellular space] + 2-Phosphoglycolate [extracellular space] ⇌ 2-Phosphoglycolate [cytosol] + H+ [cytosol]. 2 Phosphoglycolate transport inout via proton symport, no gene assigned.
- Adenosine [extracellular space] + H+ [extracellular space] → Adenosine [cytosol] + H+ [cytosol]. Adenosine transport in via proton symport, encoded by WP_084592660.1.
- L-Arabinose [extracellular space] + H+ [extracellular space] ⇌ L-Arabinose [cytosol] + H+ [cytosol]. L-arabinose transport via proton symport, encoded by WP_084592655.1.
- L-Asparagine [extracellular space] + H+ [extracellular space] ⇌ L-Asparagine [cytosol] + H+ [cytosol]. L asparagine reversible transport via proton symport, no gene assigned.
- L-Aspartate [extracellular space] + H+ [extracellular space] ⇌ L-Aspartate [cytosol] + H+ [cytosol]. L aspartate reversible transport via proton symport, encoded by WP_035517591.1.
- Cadmium [cytosol] + H+ [extracellular space] + Potassium [extracellular space] → H+ [cytosol] + Potassium [cytosol] + Cadmium [extracellular space]. Cadminum transport out via antiport, no gene assigned.
- ATP [cytosol] + H2O [cytosol] + Cellulose (n=6 repeating units) [extracellular space] → ADP [cytosol] + H+ [cytosol] + Phosphate [cytosol] + Cellulose (n=6 repeating units) [cytosol]. Oligo-cellulose (6) transport via ABC system, no gene assigned.
- ATP [cytosol] + H2O [cytosol] + Choline [extracellular space] → ADP [cytosol] + Choline [cytosol] + H+ [cytosol] + Phosphate [cytosol]. Choline transport via ABC system, encoded by WP_052094638.1 and WP_084592474.1.
- Citrate [extracellular space] + H+ [extracellular space] + Nickel [extracellular space] → Citrate [cytosol] + H+ [cytosol] + Nickel [cytosol]. Citrate transport in via Ni complex, no gene assigned.
- Citrate [extracellular space] + H+ [extracellular space] + Zinc [extracellular space] → Citrate [cytosol] + H+ [cytosol] + Zinc [cytosol]. Citrate transport in via Zn complex, no gene assigned.
- Co2+ [cytosol] ⇌ Co2+ [extracellular space]. Cobalt (Co+2) transport via diffusion (extracellular to cytoplasm), no gene assigned.
- ATP [cytosol] + H2O [cytosol] + L-Carnitine [extracellular space] → ADP [cytosol] + L-Carnitine [cytosol] + H+ [cytosol] + Phosphate [cytosol]. L-carnitine transport via ABC system, encoded by WP_052094638.1 and WP_084592474.1.
- Cytidine [extracellular space] + H+ [extracellular space] → Cytidine [cytosol] + H+ [cytosol]. Cytidine transport in via proton symport, encoded by WP_084592660.1.
- D-Alanine [extracellular space] + H+ [extracellular space] ⇌ D-Alanine [cytosol] + H+ [cytosol]. D-alanine transport via proton symport, encoded by WP_035516068.1 or WP_035516502.1.
- Dihydroxyacetone [extracellular space] ⇌ Dihydroxyacetone [cytosol]. Dihydroxyacetone transport via facilitated diffusion, no gene assigned.
- H+ [extracellular space] + D-Serine [extracellular space] ⇌ H+ [cytosol] + D-Serine [cytosol]. D-serine transport via proton symport, encoded by WP_035516502.1.
- ATP [cytosol] + H2O [cytosol] + Fe2+ [extracellular space] → ADP [cytosol] + Fe2+ [cytosol] + H+ [cytosol] + Phosphate [cytosol]. Iron (II) transport via ABC system, encoded by WP_035514893.1 and WP_035515016.1.
- ATP [cytosol] + H2O [cytosol] + Fe3+ [extracellular space] → ADP [cytosol] + Fe3+ [cytosol] + H+ [cytosol] + Phosphate [cytosol]. Iron (III) transport via ABC system (EC 3.6.3.30), encoded by WP_035514893.1 and WP_035515016.1.
- ATP [cytosol] + H2O [cytosol] + 2 Citrate [extracellular space] + Fe3+ [extracellular space] → ADP [cytosol] + 2 Citrate [cytosol] + Fe3+ [cytosol] + H+ [cytosol] + Phosphate [cytosol]. Iron  III  dicitrate transport via ABC system, encoded by WP_035514564.1 or WP_035515187.1.
- ATP [cytosol] + H2O [cytosol] + Beta-1,3/1,4-glucan (Barley, n=6, Glc beta1->3,4 Glc) [extracellular space] → ADP [cytosol] + H+ [cytosol] + Phosphate [cytosol] + Beta-1,3/1,4-glucan (Barley, n=6, Glc beta1->3,4 Glc) [cytosol]. Glucan transport via ATP transporter, no gene assigned.
- ATP [cytosol] + H2O [cytosol] + Beta-1,3/1,4-glucan (Barley, n=4, Glc beta1->3,4 Glc) [extracellular space] → ADP [cytosol] + H+ [cytosol] + Phosphate [cytosol] + Beta-1,3/1,4-glucan (Barley, n=4, Glc beta1->3,4 Glc) [cytosol]. Glucan transport via ATP transporter, no gene assigned.
- L-Glutamate [extracellular space] + H+ [extracellular space] ⇌ L-Glutamate [cytosol] + H+ [cytosol]. L glutamate transport via proton symport  reversible, encoded by WP_035517591.1.
- L-Glutamate [extracellular space] + Sodium [extracellular space] → L-Glutamate [cytosol] + Sodium [cytosol]. Na+/glutamate symport, encoded by WP_035517591.1.
- ATP [cytosol] + H2O [cytosol] + Glycine betaine [extracellular space] → ADP [cytosol] + Glycine betaine [cytosol] + H+ [cytosol] + Phosphate [cytosol]. Glycine betaine transport via ABC system, encoded by WP_052094638.1 and WP_084592474.1.
- Glycine betaine [extracellular space] + H+ [extracellular space] ⇌ Glycine betaine [cytosol] + H+ [cytosol]. Glycine betaine transport via proton symport, reversible, encoded by WP_052094360.1 or WP_084592598.1.
- H+ [extracellular space] + L-Histidine [extracellular space] ⇌ H+ [cytosol] + L-Histidine [cytosol]. L histidine reversible transport via proton symport, encoded by WP_084592464.1.
- H+ [extracellular space] + Myo-Inositol [extracellular space] ⇌ H+ [cytosol] + Myo-Inositol [cytosol]. Inositol transport in via proton symport, no gene assigned.
- Potassium [extracellular space] → Potassium [cytosol]. Potassium transport via uniport (facilitated diffusion), encoded by WP_035513282.1.
- ATP [cytosol] + H2O [cytosol] + Laminaribiose [extracellular space] → ADP [cytosol] + H+ [cytosol] + Phosphate [cytosol] + Laminaribiose [cytosol]. Laminoribiose transport via ABC-transporter, no gene assigned.
- L-Lactate [cytosol] + Sodium [cytosol] + 2 H+ [extracellular space] + L-Malate [extracellular space] → 2 H+ [cytosol] + L-Malate [cytosol] + L-Lactate [extracellular space] + Sodium [extracellular space]. Malate HNa lactate antiporter, encoded by WP_035517467.1.
- ATP [cytosol] + H2O [cytosol] + Maltose [extracellular space] → ADP [cytosol] + H+ [cytosol] + Maltose [cytosol] + Phosphate [cytosol]. Maltose transport via ABC system (EC 3.6.3.19), no gene assigned.
- Magnesium [extracellular space] → Magnesium [cytosol]. Magnesium transport in/out via permease (no H+), encoded by WP_035515827.1.
- H+ [extracellular space] + Mn2+ [extracellular space] → H+ [cytosol] + Mn2+ [cytosol]. Manganese transport in via proton symport, encoded by WP_035518101.1.
- 4 H+ [cytosol] + Sodium [cytosol] + NADH [cytosol] + Ubiquinone-8 [cytosol] → NAD+ [cytosol] + Ubiquinol-8 [cytosol] + 3 H+ [periplasm] + Sodium [periplasm]. NADH: quinone oxidoreductas, NQR-type, encoded by WP_035517298.1 and WP_035517300.1 and WP_035517303.1 and WP_035517305.1 and WP_035517307.1 and WP_035517309.1.
- H+ [periplasm] + Ammonium [periplasm] → H+ [cytosol] + Ammonium [cytosol]. Ammonia ireversible transport (periplasm), encoded by WP_035518239.1.
- H+ [periplasm] + Undecaprenyl diphosphate galactose-rhamnose-mannose-abequose-acetyl [cytosol] → H+ [cytosol] + Undecaprenyl diphosphate galactose-rhamnose-mannose-abequose-acetyl [periplasm]. O-antigen unit (O5) translocase, no gene assigned.
- Undecaprenyl diphosphate galactose-rhamnose-mannose-abequose-acetyl [periplasm] → Undecaprenyl diphosphate galactose-rhamnose-mannose-abequose-acetyl [extracellular space]. O-antigen unit (O5) translocase, no gene assigned.
- 3 Sodium [extracellular space] + Phosphate [extracellular space] → 3 Sodium [cytosol] + Phosphate [cytosol]. Phosphate transport in/out via three Na+ symporter, encoded by WP_035514370.1.
- ATP [cytosol] + H2O [cytosol] + L-Proline [extracellular space] → ADP [cytosol] + H+ [cytosol] + Phosphate [cytosol] + L-Proline [cytosol]. L-proline transport via ABC system, encoded by WP_052094638.1 and WP_084592474.1.
- 3 H+ [cytosol] + NAD+ [cytosol] + Ferredoxin (reduced form 4:2) [cytosol] → NADH [cytosol] + 2 H+ [extracellular space] + Ferredoxin (oxidized form 4:2) [cytosol]. Ferredoxin:NAD oxidoreductase ( 2 protons traslocation), encoded by WP_035516646.1 and WP_035516648.1 and WP_035516649.1 and WP_035516651.1 and WP_035516652.1 and WP_035516654.1.
- H+ [extracellular space] + Sulfate [extracellular space] → H+ [cytosol] + Sulfate [cytosol]. Sulfate transport in via proton symport, encoded by WP_035513486.1 or WP_035516377.1.
- ATP [cytosol] + H2O [cytosol] + Spermidine [extracellular space] → ADP [cytosol] + H+ [cytosol] + Phosphate [cytosol] + Spermidine [cytosol]. Spermidine transport via ABC system (EC 3.6.3.31), no gene assigned.
- Sulfur [extracellular space] ⇌ Sulfur [cytosol]. Sulfur diffusion, spontaneous (no gene).
- ATP [cytosol] + H2O [cytosol] + Sulfate [extracellular space] → ADP [cytosol] + H+ [cytosol] + Phosphate [cytosol] + Sulfate [cytosol]. Sulfate transport via ABC system (EC 3.6.3.25), encoded by WP_035513486.1.
- H+ [extracellular space] + Thymidine [extracellular space] → H+ [cytosol] + Thymidine [cytosol]. Thymidine transport in via proton symport, encoded by WP_084592660.1.
- ATP [cytosol] + H2O [cytosol] + Trehalose [extracellular space] → ADP [cytosol] + H+ [cytosol] + Phosphate [cytosol] + Trehalose [cytosol]. Trehalose  transport via ABC system, no gene assigned.
- ATP [cytosol] + H2O [cytosol] + Thiosulfate [extracellular space] → ADP [cytosol] + H+ [cytosol] + Phosphate [cytosol] + Thiosulfate [cytosol]. Thiosulfate transport via ABC system (EC 3.6.3.25), encoded by WP_035513486.1.
- H+ [extracellular space] + Urate [extracellular space] ⇌ H+ [cytosol] + Urate [cytosol]. Urate permease, no gene assigned.
- H+ [extracellular space] + Xanthine [extracellular space] → H+ [cytosol] + Xanthine [cytosol]. Xanthine transport in via proton symport, encoded by WP_052094391.1.